Cytoskeleton organisation > microfilament network > myosin microfilament-based motor protein activities > class XI myosin motor protein
Zea mays, MapMan bin assignment (MapMan store resource 537)

Identifier: 20.2.4.1
Parent bin: Cytoskeleton organisation > microfilament network > myosin microfilament-based motor protein activities

Genes assigned to this bin (8):
- LOC100126801 (uncharacterized LOC100126801)
- LOC100216838 (myosin-17)
- LOC103625885 (myosin-12)
- LOC103632253 (myosin-6-like)
- LOC103637828 (myosin-11)
- LOC103644344 (myosin-6)
- LOC103654209 (protein OPAQUE1)
- LOC541763 (myosin 1)
